Organism: Egicoccus halophilus. Proteins placed by automatic annotation (unreviewed entries).

Member: phosphatidylglycerol--prolipoprotein diacylglyceryl transferase (EC 2.5.1.145). Genes: lgt (GCM10011354_18330, A0A8J3ETU2)
  L-cysteinyl-[prolipoprotein] + a 1,2-diacyl-sn-glycero-3-phospho-(1'-sn-glycerol) = an S-1,2-diacyl-sn-glyceryl-L-cysteinyl-[prolipoprotein] + sn-glycerol 1-phosphate + H(+) [RHEA:56712]

Pathway: lipoprotein biosynthesis (diacylglyceryl transfer) (protein modification) in Egicoccus halophilus.
